One subsystem of EMBL GEMs Kushneria avicenniae DSM 23439, a genome-scale metabolic model of Kushneria avicenniae DSM 23439: 7 reactions and 7 genes.
The model file names no subsystems; reactions are grouped by the subsystem or pathway that their identifiers have in BiGG, VMH, KEGG or MetaCyc, so a group may be only a fragment of its pathway.

- 4-Hydroxybenzoate + H+ + Nicotinamide adenine dinucleotide phosphate - reduced + O2 → H2O + Nicotinamide adenine dinucleotide phosphate + 3,4-Dihydroxybenzoate in the cytosol. 4 hydroxybenzoate NADPHoxygen oxidoreductase  3 hydroxylating (EC 1.14.13.33), encoded by WP_090135865.1.
- O2 + 3,4-Dihydroxybenzoate → 2 H+ + Cis,cis-Butadiene-1,2,4-tricarboxylate in the cytosol. Protocatechuate 3 4 dioxygenase (EC 1.13.11.3), encoded by WP_090133198.1 and WP_090133320.1.
- H+ + Cis,cis-Butadiene-1,2,4-tricarboxylate → 4-Carboxymuconolactone in the cytosol. MUCCY kt (EC 5.5.1.2), encoded by WP_090133194.1.
- H+ + 4-Carboxymuconolactone → CO2 + 5-Oxo-4,5-dihydrofuran-2-acetate in the cytosol. 4CMLCL kt (EC 4.1.1.44), encoded by WP_090130251.1.
- H2O + 5-Oxo-4,5-dihydrofuran-2-acetate → H+ + 3-Oxoadipate in the cytosol. 3-oxoadipate enol-lactone hydrolase (EC 3.1.1.24), encoded by WP_090133186.1.
- Succinyl-CoA + 3-Oxoadipate → 3-Oxoadipyl-CoA + Succinate in the cytosol. 3-oxoadipate CoA-transferase (EC 2.8.3.6), no gene assigned.
- 3-Dehydroshikimate → H2O + 3,4-Dihydroxybenzoate in the cytosol. Dehydroshikimate dehydratase (EC 4.2.1.118), encoded by WP_090133178.1.

Genes: WP_090130251.1, WP_090135865.1, WP_090133178.1, WP_090133194.1, WP_090133186.1, WP_090133198.1, WP_090133320.1

Subsystem: Aromatic Compounds Degradation, B Ketoadipate pathway